Organism: Oropetium thomaeum
Source: MapMan bin assignment (PLAZA 5.0)

Genes assigned to this bin (1):
- Ot_Chr2_g17358

MapMan bin: Amino acid metabolism > biosynthesis > aspartate family > aspartate-derived amino acids > methionine > transsulfuration pathway > cystathionine beta-lyase
Identifier: 4.1.2.2.6.1.2
Parent bin: Amino acid metabolism > biosynthesis > aspartate family > aspartate-derived amino acids > methionine > transsulfuration pathway
